One subsystem of EMBL GEMs Thermus thermophilus HB8, a genome-scale metabolic model of Thermus thermophilus HB8: 3 reactions and 2 genes.
The model file names no subsystems; reactions are grouped by the subsystem or pathway that their identifiers have in BiGG, VMH, KEGG or MetaCyc, so a group may be only a fragment of its pathway.

reaction | equation | compartment | EC | gene rule | PMID
5 carboxymethyl 2 hydroxymuconate delta isomerase | 5-Carboxymethyl-2-hydroxymuconate -> 5-Carboxy-2-oxohept-3-enedioate | cytosol | 5.3.3.10 | - | -
2-hydroxyhepta-2,4-diene-1,7-dioate isomerase | 2-Hydroxyhepta-2-4-dienedioate <-> 2-Oxohept-3-ene-1,7-dioate | cytosol | - | YP_144224.1 | -
2-oxo-hept-3-ene-1,7-dioate hydratase | H2O + 2-Oxohept-3-ene-1,7-dioate -> 2,4-Dihydroxyhept-2-enedioate | cytosol | 4.2.1.- | YP_144325.1 | -

Subsystem: Tyrosine metabolism